Organism: Bacteroides faecalis. Proteins placed by automatic annotation (unreviewed entries).

Sub-pathway: glycine from L-threonine
Step 2 of 2: glycine C-acetyltransferase (EC 2.3.1.29). Genes: kbl (KGMB02408_31580, A0A401LXG3)
  glycine + acetyl-CoA = (2S)-2-amino-3-oxobutanoate + CoA [RHEA:20736]

Pathway: L-threonine degradation via oxydo-reductase pathway (amino-acid degradation) in Bacteroides faecalis.
